L-arabinose degradation via L-ribulose in Acidipropionibacterium virtanenii

Class: Carbohydrate degradation. Proteins placed by automatic annotation (unreviewed entries).

Sub-pathway: D-xylulose 5-phosphate from L-arabinose (bacterial route)
Step 1 of 3: L-arabinose isomerase (EC 5.3.1.4). Genes: araA (JS278_01368, A0A344UTE5)
  beta-L-arabinopyranose = L-ribulose [RHEA:14821]
Step 2 of 3: ribulokinase (EC 2.7.1.16). Genes: araB_3 (JS278_02176, A0A344UVN0)
  L-ribulose + ATP = L-ribulose 5-phosphate + ADP + H(+) [RHEA:22072]
